Pathway: Glycosylphosphatidylinositol (GPI)-anchor biosynthesis - Lactuca sativa (garden lettuce)
KEGG pathway lsv00563
Organism: Lactuca sativa (garden lettuce) (Eukaryotes > Plants > Eudicots > Daisy family)
The steps and any description are KEGG's general ones. This genome's genes are matched to them by orthology.
Class: Metabolism > Glycan biosynthesis and metabolism

GPI-anchor biosynthesis, core oligosaccharide (module M00065, partly present)
(1) 1-Phosphatidyl-D-myo-inositol => (GlcNAc)1 (Ino-P)1. UDP-N-acetyl-D-glucosamine + 1-Phosphatidyl-D-myo-inositol <=> UDP + G00143 (R05916, EC 2.4.1.198). Catalysed by phosphatidylinositol N-acetylglucosaminyltransferase subunit A: SETH2 (111899398); phosphatidylinositol N-acetylglucosaminyltransferase subunit H: LOC111883857 (111883857), LOC111883880 (111883880); phosphatidylinositol N-acetylglucosaminyltransferase subunit C: LOC111917644 (111917644), LOC111887810 (111887810); phosphatidylinositol N-acetylglucosaminyltransferase subunit Q: LOC111917296 (111917296); phosphatidylinositol N-acetylglucosaminyltransferase subunit P: 111878560; dolichol phosphate-mannose biosynthesis regulatory protein: DPMS2 (111884192).
(2) (GlcNAc)1 (Ino-P)1 => (GlcN)1 (Ino-P)1. G00143 + H2O <=> G00144 + Acetate (R05917, EC 3.5.1.89). Catalysed by N-acetylglucosaminylphosphatidylinositol deacetylase: LOC111890830 (111890830).
(3) (GlcN)1 (Ino-P)1 => (GlcN)1 (Ino(acyl)-P)1. G00144 + Palmitoyl-CoA <=> G00145 + CoA (R05918, EC 2.3.-.-). Catalysed by glucosaminylphosphatidylinositol acyltransferase: 111886929.
(4) (GlcN)1 (Ino(acyl)-P)1 => (GlcN)1 (Ino(acyl)-P)1 (Man)1. Dolichyl phosphate D-mannose + G00145 <=> Dolichyl phosphate + G00146 (R05919, EC 2.4.1.-). Catalysed by GPI mannosyltransferase 1 subunit M: PNT1 (111919248); GPI mannosyltransferase 1 subunit X: LOC111918116 (111918116).
(5) (GlcN)1 (Ino(acyl)-P)1 (Man)1 <=> (GlcN)1 (Ino(acyl)-P)1 (Man)2. G00146 + Dolichyl phosphate D-mannose <=> G13128 + Dolichyl phosphate (R12350, EC 2.4.1.-). Catalysed by GPI mannosyltransferase 2: LOC111896667 (111896667), LOC111884397 (111884397).
(6) (GlcN)1 (Ino(acyl)-P)1 (Man)2 <=> (GlcN)1 (Ino(acyl)-P)1 (Man)2 (EtN)1 (P)1. G13128 + Phosphatidylethanolamine <=> G00148 + 1,2-Diacyl-sn-glycerol (R12351, EC 2.7.-.-). Catalysed by GPI ethanolamine phosphate transferase 1: LOC111891820 (111891820).
(7) (GlcN)1 (Ino(acyl)-P)1 (Man)2 (EtN)1 (P)1 => (GlcN)1 (Ino(acyl)-P)1 (Man)3 (EtN)1 (P)1. Dolichyl phosphate D-mannose + G00148 <=> Dolichyl phosphate + G00149 (R05922, EC 2.4.1.-). Catalysed by GPI mannosyltransferase 3: LOC111879524 (111879524).
(8) (GlcN)1 (Ino(acyl)-P)1 (Man)3 (EtN)1 (P)1 => (GlcN)1 (Ino(acyl)-P)1 (Man)3 (EtN)2 (P)2. Phosphatidylethanolamine + G00149 <=> 1,2-Diacyl-sn-glycerol + G13044 (R08107, EC 2.7.-.-). Catalysed by GPI ethanolamine phosphate transferase 2/3 subunit F: LOC111892220 (111892220); GPI ethanolamine phosphate transferase 3 subunit O: 111911322.
(9) (GlcN)1 (Ino(acyl)-P)1 (Man)3 (EtN)2 (P)2 => (GlcN)1 (Ino(acyl)-P)1 (Man)3 (EtN)3 (P)3. Phosphatidylethanolamine + G13044 <=> 1,2-Diacyl-sn-glycerol + G13152 (R12702, EC 2.7.-.-). Catalysed by GPI ethanolamine phosphate transferase 2/3 subunit F: LOC111892220; ethanolamine phosphate transferase 2 subunit G: 111911570.

GPI-anchor remodeling (module M00983, partly present)
(1) C22970 => C22971. C22970 + H2O <=> C22971 + Hexadecanoic acid (R13398, EC 3.-.-.-). Catalysed by GPI inositol-deacylase: 111883268.
(2) C22971 => C22963. C22971 + H2O <=> C22963 + Ethanolamine phosphate (R13399, EC 3.1.-.-). Catalysed by ethanolamine phosphate phosphodiesterase: LOC111917397 (111917397), LOC111910379 (111910379).
(3) C22963 => C22964. C22963 + H2O <=> C22964 + Unsaturated fatty acid (R13394, EC 3.1.1.-). Catalysed by post-GPI attachment to proteins factor 3: LOC111886158 (111886158), LOC111886481 (111886481), LOC111901691 (111901691).
(4) C22964 => C22965. Reaction R13396. No gene is listed for this step.

Further reactions
- (GlcN)1 (Ino(acyl)-P)1 (Man)4 (EtN)1 (P)1 + Phosphatidylethanolamine => (GlcN)1 (Ino(acyl)-P)1 (Man)4 (EtN)2 (P)2. Phosphatidylethanolamine + G00140 <=> 1,2-Diacyl-sn-glycerol + G00141 (R05923, EC 2.7.-.-). Catalysed by GPI ethanolamine phosphate transferase 2/3 subunit F: LOC111892220; GPI ethanolamine phosphate transferase 3 subunit O: 111911322.
- (GlcN)1 (Ino(acyl)-P)1 (Man)4 (EtN)2 (P)2 + Phosphatidylethanolamine => (GlcN)1 (Ino(acyl)-P)1 (Man)4 (EtN)3 (P)3. Phosphatidylethanolamine + G00141 <=> 1,2-Diacyl-sn-glycerol + G00151 (R05924, EC 2.7.-.-). Catalysed by GPI ethanolamine phosphate transferase 2/3 subunit F: LOC111892220; ethanolamine phosphate transferase 2 subunit G: 111911570.
- C22972 => Hexadecanoic acid + C22966. C22972 + H2O <=> C22966 + Hexadecanoic acid (R12687, EC 3.-.-.-). Catalysed by GPI inositol-deacylase: 111883268.

Other genes on the map
- LOC111913100 (111913100): uncharacterized protein LOC111913100 [K05289]
- LOC111896087 (111896087): uncharacterized protein LOC111896087 [K05290]
- LOC111903515 (111903515): uncharacterized protein LOC111903515 [K05290]
- LOC111885528 (111885528): uncharacterized protein LOC111885528 [K05291]
- LOC111907656 (111907656): uncharacterized protein LOC111907656 [K05292]
- 111901158: uncharacterized protein LOC111901158 [K05293]
